Organism: Raphanus raphanistrum
Source: PlantRegMap
Method: promoter scan with the factor's binding motif, no further support

Genes with the motif in their promoter (534):
RrC10004_p1, RrC10016_p1, RrC1008_p5, RrC10127_p3, RrC10137_p1, RrC1013_p9, RrC1019_p3, RrC101_p4, RrC10371_p1, RrC1037_p3, RrC10457_p1, RrC10473_p2, RrC10513_p2, RrC10536_p1, RrC10581_p1, RrC1062_p1, RrC1066_p5, RrC10679_p1, RrC10684_p2, RrC10686_p1, RrC10749_p1, RrC10753_p2, RrC107_p3, RrC10885_p1, RrC10958_p1,
RrC1099_p5, RrC11043_p1, RrC11067_p2, RrC110_p4, RrC11109_p2, RrC11296_p1, RrC1130_p2, RrC11400_p1, RrC1141_p3, RrC11463_p1, RrC11463_p2, RrC11519_p2, RrC11519_p3, RrC115_p6, RrC11652_p1, RrC1165_p6, RrC11729_p1, RrC1174_p2, RrC1174_p6, RrC1193_p2, RrC11944_p1, RrC11988_p1, RrC120_p2, RrC12317_p2, RrC1233_p5,
RrC1233_p8, RrC1234_p4, RrC12400_p1, RrC1244_p3, RrC1244_p4, RrC12510_p2, RrC12540_p1, RrC1267_p6, RrC12704_p2, RrC12744_p1, RrC12780_p2, RrC127_p1, RrC12828_p1, RrC1286_p2, RrC12884_p1, RrC12922_p1, RrC129_p2, RrC13147_p1, RrC13176_p1, RrC1321_p3, RrC1332_p1, RrC1333_p5, RrC1334_p3, RrC13382_p1, RrC1350_p1,
RrC1358_p3, RrC13648_p1, RrC13745_p1, RrC13758_p1, RrC13791_p1, RrC137_p8, RrC13969_p2, RrC14013_p2, RrC14029_p1, RrC14088_p1, RrC140_p8, RrC14131_p1, RrC14191_p2, RrC14262_p2, RrC1430_p2, RrC14461_p2, RrC14541_p1, RrC1461_p2, RrC1461_p4, RrC1461_p5, RrC14697_p2, RrC14822_p1, RrC149_p3, RrC14_p2, RrC14_p5,
RrC15026_p1, RrC1504_p1, RrC15052_p1, RrC15168_p1, RrC1516_p3, RrC1522_p5, RrC1526_p6, RrC15328_p1, RrC1537_p4, RrC1546_p1, RrC1556_p1, RrC1558_p1, RrC15626_p2, RrC156_p14, RrC15819_p1, RrC15828_p2, RrC1589_p4, RrC15_p15, RrC16010_p1, RrC16090_p1, RrC16090_p2, RrC16162_p1, RrC16238_p1, RrC16404_p1, RrC16406_p1,
RrC16523_p1, RrC1653_p1, RrC16657_p1, RrC1668_p5, RrC16696_p1, RrC16845_p1, RrC1688_p1, RrC16927_p1, RrC1696_p3, RrC17001_p1, RrC1706_p4, RrC17082_p2, RrC17088_p1, RrC17093_p1, RrC17093_p2, RrC17138_p1, RrC17138_p2, RrC17229_p1, RrC1739_p1, RrC1742_p6, RrC17511_p1, RrC1754_p3, RrC1755_p5, RrC17571_p1, RrC17599_p1,
RrC17771_p1, RrC17844_p1, RrC1787_p3, RrC1794_p6, RrC17950_p1, RrC1795_p1, RrC1821_p2, RrC1821_p3, RrC18250_p1, RrC1832_p4, RrC18343_p2, RrC1837_p3, RrC18580_p1, RrC18743_p1, RrC18787_p1, RrC1879_p2, RrC1891_p4, RrC19034_p1, RrC1906_p1, RrC1913_p4, RrC1938_p5, RrC19457_p2, RrC19481_p1, RrC194_p5, RrC19653_p1,
RrC1976_p2, RrC19826_p1, RrC19842_p1, RrC1993_p1, RrC1993_p2, RrC1_p27, RrC2009_p1, RrC2018_p4, RrC2021_p3, RrC202_p6, RrC20306_p1, RrC2045_p3, RrC2048_p1, RrC2052_p2, RrC20541_p1, RrC2055_p1, RrC205_p10, RrC205_p9, RrC206_p3, RrC2079_p1, RrC20821_p1, RrC20858_p1, RrC20960_p1, RrC209_p2, RrC209_p3,
RrC2105_p2, RrC2115_p1, RrC2115_p2, RrC2117_p7, RrC2135_p1, RrC21364_p1, RrC2137_p4, RrC21521_p1, RrC2152_p2, RrC215_p2, RrC21897_p1, RrC21908_p1, RrC22087_p1, RrC22169_p1, RrC221_p5, RrC2223_p2, RrC2241_p1, RrC2260_p3, RrC2260_p4, RrC2272_p1, RrC22847_p1, RrC22883_p1, RrC2290_p4, RrC2311_p3, RrC2318_p4,
RrC23477_p1, RrC2360_p3, RrC23650_p1, RrC240_p8, RrC24222_p1, RrC24314_p1, RrC2455_p1, RrC24677_p2, RrC2470_p1, RrC2471_p4, RrC2479_p2, RrC248_p5, RrC2504_p1, RrC252_p2, RrC25342_p1, RrC2534_p1, RrC25419_p1, RrC25698_p1, RrC25865_p1, RrC26138_p1, RrC2647_p2, RrC2647_p3, RrC26516_p1, RrC2668_p3, RrC26967_p1,
RrC2705_p4, RrC2710_p2, RrC27150_p1, RrC27282_p1, RrC27312_p1, RrC2733_p2, RrC2758_p1, RrC27749_p1, RrC2788_p2, RrC28038_p1, RrC2804_p6, RrC28152_p1, RrC2828_p3, RrC2846_p3, RrC2871_p2, RrC28768_p1, RrC29074_p1, RrC29129_p1, RrC29205_p1, RrC2929_p3, RrC29511_p1, RrC297_p1, RrC299_p11, RrC3004_p1, RrC30180_p1,
RrC3050_p3, RrC30762_p1, RrC30772_p1, RrC3082_p2, RrC3087_p3, RrC3103_p2, RrC3146_p1, RrC316_p3, RrC3181_p4, RrC3182_p1, RrC319_p3, RrC3253_p4, RrC326_p3, RrC3288_p3, RrC32992_p1, RrC32_p11, RrC3333_p3, RrC3341_p8, RrC335_p2, RrC3367_p1, RrC3393_p4, RrC339_p4, RrC339_p7, RrC3436_p1, RrC344_p10,
RrC3450_p3, RrC34865_p1, RrC3505_p3, RrC3505_p5, RrC3527_p1, RrC3546_p2, RrC354_p3, RrC35566_p1, RrC3590_p2, RrC3601_p2, RrC3612_p2, RrC363_p3, RrC36462_p1, RrC36567_p1, RrC3662_p2, RrC3703_p1, RrC3743_p1, RrC3747_p4, RrC3804_p5, RrC3807_p4, RrC3816_p3, RrC3853_p1, RrC38685_p1, RrC390_p7, RrC394_p8,
RrC3998_p3, RrC4039_p2, RrC4061_p3, RrC4068_p2, RrC4072_p4, RrC4114_p1, RrC4117_p2, RrC4135_p2, RrC4150_p2, RrC41760_p1, RrC41767_p1, RrC418_p1, RrC418_p2, RrC4207_p1, RrC4208_p1, RrC4229_p3, RrC4281_p1, RrC428_p1, RrC4314_p2, RrC4314_p3, RrC4349_p1, RrC4350_p1, RrC439_p4, RrC440_p3, RrC441_p3,
RrC4428_p1, RrC4441_p2, RrC4501_p1, RrC4505_p3, RrC4552_p1, RrC4574_p4, RrC45854_p1, RrC46008_p1, RrC4617_p1, RrC4632_p2, RrC4663_p5, RrC4675_p1, RrC467_p3, RrC4732_p1, RrC4733_p2, RrC47572_p1, RrC4845_p1, RrC4882_p1, RrC4885_p3, RrC488_p4, RrC4895_p1, RrC4903_p1, RrC4905_p4, RrC494_p8, RrC4969_p2,
RrC4970_p3, RrC497_p5, RrC5021_p2, RrC5034_p1, RrC507_p1, RrC507_p2, RrC5116_p1, RrC5135_p2, RrC5135_p3, RrC5154_p3, RrC5161_p1, RrC517_p2, RrC5181_p1, RrC5225_p1, RrC523_p5, RrC5254_p2, RrC52669_p1, RrC527_p4, RrC52966_p1, RrC5297_p1, RrC5297_p3, RrC5377_p1, RrC5431_p1, RrC544_p7, RrC5563_p3,
RrC5614_p2, RrC562_p5, RrC5734_p3, RrC5752_p2, RrC5775_p2, RrC5785_p1, RrC5797_p2, RrC580_p7, RrC5812_p2, RrC5845_p2, RrC5861_p1, RrC5861_p2, RrC586_p1, RrC58_p6, RrC5923_p1, RrC5925_p2, RrC5930_p1, RrC6013_p2, RrC6025_p1, RrC60_p11, RrC6118_p1, RrC612_p8, RrC6145_p2, RrC6267_p2, RrC6274_p1,
RrC6275_p2, RrC632_p5, RrC6344_p2, RrC641_p4, RrC6438_p1, RrC6451_p2, RrC6483_p1, RrC6494_p2, RrC6517_p2, RrC6564_p1, RrC6564_p2, RrC6564_p3, RrC6571_p1, RrC65_p8, RrC661_p6, RrC6712_p2, RrC6713_p1, RrC6713_p2, RrC6746_p1, RrC6749_p1, RrC6794_p1, RrC682_p2, RrC684_p6, RrC686_p8, RrC6906_p1,
RrC6925_p1, RrC6936_p1, RrC698_p6, RrC6_p4, RrC700_p6, RrC701_p8, RrC7037_p2, RrC7083_p1, RrC7100_p1, RrC715_p1, RrC717_p2, RrC721_p4, RrC7238_p2, RrC7276_p1, RrC7330_p1, RrC733_p3, RrC739_p5, RrC746_p2, RrC748_p2, RrC7520_p1, RrC752_p2, RrC755_p4, RrC7592_p3, RrC7603_p1, RrC7604_p2,
RrC7634_p1, RrC764_p3, RrC7703_p1, RrC7728_p1, RrC772_p2, RrC7745_p2, RrC780_p4, RrC7870_p1, RrC7879_p1, RrC7891_p1, RrC7902_p1, RrC7976_p1, RrC8002_p2, RrC8014_p1, RrC8057_p2, RrC808_p1, RrC80_p5, RrC8112_p1, RrC8121_p1, RrC814_p7, RrC815_p6, RrC8229_p3, RrC8293_p1, RrC832_p4, RrC8406_p2,
RrC8437_p1, RrC8469_p1, RrC8471_p2, RrC8651_p1, RrC8652_p4, RrC8670_p1, RrC8708_p1, RrC8831_p1, RrC8885_p1, RrC8889_p2, RrC8_p2, RrC8_p9, RrC9038_p1, RrC9041_p3, RrC9103_p2, RrC9123_p2, RrC9145_p1, RrC9212_p1, RrC921_p4, RrC9293_p1, RrC9293_p2, RrC92_p7, RrC930_p2, RrC933_p2, RrC937_p9,
RrC958_p6, RrC9603_p1, RrC9633_p2, RrC9715_p3, RrC973_p2, RrC980_p1, RrC9911_p1, RrC9956_p1, RrC9971_p1

Regulon: RrC2959_p4 targets
